Organism: Cardamine hirsuta
Source: MapMan bin assignment (PLAZA 5.0)

Genes assigned to this bin (2):
- CARHR131380
- CARHR257860

MapMan bin: Vesicle trafficking > post-Golgi trafficking > target membrane fusion > membrane fusion complexes > Qb-type SNARE components > membrin-group component
Identifier: 22.3.5.1.2.2
Parent bin: Vesicle trafficking > post-Golgi trafficking > target membrane fusion > membrane fusion complexes > Qb-type SNARE components
